Glutathione metabolism - Koleobacter methoxysyntrophicus
KEGG pathway kme00480
Organism: Koleobacter methoxysyntrophicus (Prokaryotes > Bacteria > Clostridia > Koleobacter)
The steps and any description are KEGG's general ones. This genome's genes are matched to them by orthology.
Class: Metabolism > Metabolism of other amino acids

Reactions:
* 5-Oxoproline => L-Glutamate. ATP + 5-Oxoproline + 2 H2O <=> ADP + Orthophosphate + L-Glutamate (R00251, EC 3.5.2.9). Catalysed by 5-oxoprolinase (ATP-hydrolysing) subunit A: H0A61_01246.
* Putrescine => Spermidine. S-Adenosylmethioninamine + Putrescine <=> 5'-Methylthioadenosine + Spermidine (R01920, EC 2.5.1.16). Catalysed by spermidine synthase: speE_1 (H0A61_02507), speE_2 (H0A61_02839).
* Cadaverine => Aminopropylcadaverine. S-Adenosylmethioninamine + Cadaverine <=> 5'-Methylthioadenosine + Aminopropylcadaverine (R08359, EC 2.5.1.16). Catalysed by spermidine synthase: speE_1, speE_2.
